RNA processing > RNA modification > adenosine deamination > TAD2-TAD3 tRNA adenosine deaminase complex
Anthoceros agrestis, MapMan bin assignment (PLAZA 5.0)

Identifier: 16.5.1.2
Parent bin: RNA processing > RNA modification > adenosine deamination
Child terms with annotated genes: RNA processing > RNA modification > adenosine deamination > TAD2-TAD3 tRNA adenosine deaminase complex > component TAD3 (1)

RNA processing > RNA modification > adenosine deamination > TAD2-TAD3 tRNA adenosine deaminase complex > component TAD3 (1):
AagrBONN_evm.TU.Sc2ySwM_344.1216
